RNA degradation - Streptomyces caniscabiei
KEGG pathway scae03018
Organism: Streptomyces caniscabiei (Prokaryotes > Bacteria > Actinomycetota > Streptomyces)
The steps and any description are KEGG's general ones. This genome's genes are matched to them by orthology.
Class: Genetic Information Processing > Folding, sorting and degradation

Genes:
- IHE65_29570: Rne/Rng family ribonuclease [K08300; EC 3.1.26.12]
- eno (IHE65_26805): phosphopyruvate hydratase [K01689; EC 4.2.1.11]
- eno (IHE65_38950): phosphopyruvate hydratase [K01689; EC 4.2.1.11]
- IHE65_11580: polyribonucleotide nucleotidyltransferase [K00962; EC 2.7.7.8]
- IHE65_11140: RecQ family ATP-dependent DNA helicase [K03654; EC 5.6.2.4]
- recQ (IHE65_18115): DNA helicase RecQ [K03654; EC 5.6.2.4]
- rho (IHE65_41845): transcription termination factor Rho [K03628]
- rho (IHE65_13605): transcription termination factor Rho [K03628]
- IHE65_08240: ribonuclease J [K12574; EC 3.1.-.-]
- IHE65_11545: ribonuclease J [K12574; EC 3.1.-.-]
- IHE65_31750: Hsp70 family protein [K04043]
- dnaK (IHE65_20555): molecular chaperone DnaK [K04043]
- dnaK (IHE65_07640): molecular chaperone DnaK [K04043]
- groL (IHE65_24725): chaperonin GroEL [K04077; EC 5.6.1.7]
- groL (IHE65_17160): chaperonin GroEL [K04077; EC 5.6.1.7]
- IHE65_24115: RNA degradosome polyphosphate kinase [K00937; EC 2.7.4.1]
- ppk2 (IHE65_01925): polyphosphate kinase 2 [K22468; EC 2.7.4.34]
- IHE65_22680: CCA tRNA nucleotidyltransferase [K00970; EC 2.7.7.19]
